Amino acid metabolism > degradation > branched-chain amino acid > isoleucine > 3-hydroxypropionate dehydrogenase
Punica granatum, MapMan bin assignment (PLAZA 5.0)

Identifier: 4.2.7.7.1
Parent bin: Amino acid metabolism > degradation > branched-chain amino acid > isoleucine

Genes assigned to this bin (1):
- PGR083G1201
